Polypeptide chain elongation in Arthrobacter pityocampae

Class: Protein biosynthesis. Proteins placed by automatic annotation (unreviewed entries).

Other members. Genes: efp (C4K88_00475, A0A2S5J0V6)
